A KEGG organism pathway
Organism: Clostridium saccharobutylicum (Prokaryotes > Bacteria > Clostridia > Clostridium)
Projected from a reference pathway through KEGG orthologs, so not all of it need apply to this organism.

[Reactions]
  L-Selenocysteine => L-Alanine + Hydrogen selenide. L-Selenocysteine + Reduced acceptor <=> Hydrogen selenide + L-Alanine + Acceptor (R03599, EC 4.4.1.16). Catalysed by cysteine desulfurase / selenocysteine lyase: csd1 (CLSA_c40080).
  Hydrogen selenide => Selenophosphoric acid. ATP + Hydrogen selenide + H2O <=> AMP + Selenophosphoric acid + Orthophosphate (R03595, EC 2.7.9.3). Catalysed by selenide, water dikinase: selD (CLSA_c18310).
  Selenate => Adenylyl selenate. ATP + Selenate <=> Diphosphate + Adenylyl selenate (R04929, EC 2.7.7.4). Catalysed by sulfate adenylyltransferase subunit 1: cysN (CLSA_c38920); sulfate adenylyltransferase subunit 2: cysD (CLSA_c38930).
  L-Selenocysteine => L-Selenocystathionine. O-Phosphorylhomoserine + L-Selenocysteine <=> L-Selenocystathionine + Orthophosphate (R04944, EC 2.5.1.48). Catalysed by cystathionine gamma-synthase: CLSA_c02830.
  L-Selenocystathionine => Selenohomocysteine. L-Selenocystathionine + H2O <=> Selenohomocysteine + Ammonia + Pyruvate (R04941, EC 4.4.1.13). Catalysed by cysteine-S-conjugate beta-lyase: metC (CLSA_c02840).
  Selenohomocysteine => L-Selenomethionine. Selenohomocysteine + 5-Methyltetrahydropteroyltri-L-glutamate <=> L-Selenomethionine + Tetrahydropteroyltri-L-glutamate (R09365, EC 2.1.1.13). Catalysed by 5-methyltetrahydrofolate--homocysteine methyltransferase: metH (CLSA_c30720); methionine synthase / methylenetetrahydrofolate reductase (NADH): CLSA_c17710.
  L-Selenomethionine => Selenomethionyl-tRNA(Met). ATP + L-Selenomethionine + tRNA(Met) <=> AMP + Diphosphate + Selenomethionyl-tRNA(Met) (R04773, EC 6.1.1.10). Catalysed by methionyl-tRNA synthetase: metG1 (CLSA_c00720), metG2 (CLSA_c00730).
  L-Selenocysteine => L-Selenocystathionine. O-Succinyl-L-homoserine + L-Selenocysteine <=> L-Selenocystathionine + Succinate (R04946, EC 2.5.1.48). Catalysed by cystathionine gamma-synthase: CLSA_c02830.
  Selenate => Selenite. Selenite + H2O + Ferricytochrome c <=> Selenate + Ferrocytochrome c (R07229, EC 1.97.1.9). Catalysed by putative selenate reductase FAD-binding subunit: CLSA_c18350.
  Selenite => Hydrogen selenide. Hydrogen selenide + 3 NADP+ + 3 H2O <=> Selenite + 3 NADPH + 5 H+ (R03596, EC 1.8.1.9). Catalysed by thioredoxin reductase (NADPH): CLSA_c01720, trxB (CLSA_c37780).
  Methylselenic acid => Methaneselenol. 2 NADPH + 2 H+ + Methylselenic acid <=> 2 NADP+ + 2 H2O + Methaneselenol (R09372, EC 1.8.1.9). Catalysed by thioredoxin reductase (NADPH): CLSA_c01720, trxB.

[Compounds on the reference map, across all species]
Protein; L-Alanine; Hydrogen selenide; Dimethyl selenide; Selenophosphoric acid; L-Selenomethionine; Selenomethionyl-tRNA(Met); Selenite; Adenylyl selenate; L-Selenocysteine; Se-Methyl-L-selenocysteine; Se-Methylselenomethionine; gamma-Glutamyl-Se-methylselenocysteine; Selenate; Selenohomocysteine; L-Selenocystathionine; Methaneselenol; L-Seryl-tRNA(Sec); L-Selenocysteinyl-tRNA(Sec); O-Phosphoseryl-tRNA(Sec); Selenodiglutathione; Glutathioselenol; Trimethylselenonium; 1-Methylseleno-N-acetyl-D-galactosamine; Methylselenic acid; Methylselenopyruvate; Methylselenocysteine Se-oxide

This pathway is Selenocompound metabolism - Clostridium saccharobutylicum.
KEGG pathway csb00450
Class: Metabolism > Metabolism of other amino acids
